One subsystem of AGORA2 Neglecta timonensis DSM 102082, a genome-scale metabolic model of Neglecta timonensis DSM 102082, version 2.01: 19 reactions and 12 genes.
Reactions are grouped by the subsystem they have in other AGORA2 strains.

- meso-2,6-Diaminoheptanedioate + Water + Nicotinamide adenine dinucleotide phosphate <-> proton + L-2-Amino-6-oxopimelate + Nicotinamide adenine dinucleotide phosphate - reduced + Ammonium in the cytoplasm. Meso-diaminopimelate D-dehydrogenase (EC 1.4.1.16), encoded by BN3911_RS16360.
- 2-Amino-4-hydroxy-6-hydroxymethyl-7,8-dihydropteridine + 4-Aminobenzoate -> Dihydropteroate + Water in the cytoplasm. dihydropteroate synthase (EC 2.5.1.15), encoded by folP [BN3911_RS08280] or folK [BN3911_RS08265].
- ATP + Dihydropteroate + L-glutamate -> ADP + 7,8-Dihydrofolate + proton + hydrogenphosphate in the cytoplasm. dihydrofolate synthase (EC 6.3.2.12), encoded by BN3911_RS14935 and BN3911_RS14935.
- 2 Nicotinamide adenine dinucleotide + 5,6,7,8-Tetrahydrofolate <-> Folate + proton + 2 Nicotinamide adenine dinucleotide - reduced in the cytoplasm. tetrahydrofolate NAD oxidoreductase (EC 1.5.1.3), no gene assigned.
- 5-formyltetrahydrofolate(2-) + proton <-> Water + 5,10-Methenyltetrahydrofolate in the cytoplasm. aminomethyltransferase, encoded by BN3911_RS13685.
- Water + 5,10-Methenyltetrahydrofolate <-> 10-Formyltetrahydrofolate + proton in the cytoplasm. Methenyltetrahydrofolate Cyclohydrolase (EC 3.5.4.9), encoded by folD [BN3911_RS10920].
- 10-Formyltetrahydrofolate + ATP + 4 L-glutamate -> 10-formyltetrahydrofolate-[Glu](5) + ADP + 3 Water + proton + hydrogenphosphate in the cytoplasm. Folylpolyglutamate Synthetase (10Fthf) (EC 6.3.2.17), encoded by BN3911_RS14935 and BN3911_RS14935.
- 5,10-Methylenetetrahydrofolate + Nicotinamide adenine dinucleotide phosphate <-> 5,10-Methenyltetrahydrofolate + Nicotinamide adenine dinucleotide phosphate - reduced in the cytoplasm. Methylenetetrahydrofolate Dehydrogenase (NADP) (EC 1.5.1.5), encoded by folD [BN3911_RS10920].
- N2-Formyl-N1-(5-phospho-D-ribosyl)glycinamide + 2 proton + 5,6,7,8-Tetrahydrofolate <-> N1-(5-Phospho-D-ribosyl)glycinamide + Water + 5,10-Methenyltetrahydrofolate in the cytoplasm. rxn03005, encoded by purN [BN3911_RS10980].
- ATP + L-glutamate + 5,6,7,8-Tetrahydrofolate -> ADP + proton + hydrogenphosphate + Tetrahydrofolyl-[Glu](2) in the cytoplasm. TetrahydrofolateL-glutamate gamma-ligase (ADP-forming) (EC 6.3.2.17), encoded by BN3911_RS14935.
- 5-formyltetrahydrofolate(2-) + ATP -> ADP + 5,10-Methenyltetrahydrofolate + hydrogenphosphate in the cytoplasm. 5-Formethyltetrahydrofolate Cyclo-Ligase (EC 6.3.3.2), encoded by BN3911_RS06125.
- 2-Amino-4-hydroxy-6-hydroxymethyl-7,8-dihydropteridine + ATP -> 2-Amino-4-hydroxy-6-hydroxymethyl-7,8-dihydropteridine diphosphate + AMP + proton in the cytoplasm. 2-amino-4-hydroxy-6-hydroxymethyldihydropteridine diphosphokinase (EC 2.7.6.3), encoded by folK [BN3911_RS08265].
- 2-Amino-4-hydroxy-6-hydroxymethyl-7,8-dihydropteridine diphosphate + 4-Aminobenzoate -> Dihydropteroate + Diphosphate in the cytoplasm. dihydropteroate synthase (EC 2.5.1.15), encoded by folP [BN3911_RS08280] or folK [BN3911_RS08265].
- 5-Methyltetrahydrofolate + Nicotinamide adenine dinucleotide phosphate <-> 2 proton + 5,10-Methylenetetrahydrofolate + Nicotinamide adenine dinucleotide phosphate - reduced in the cytoplasm. methylenetetrahydrofolate reductase NADPH2 (EC 1.5.1.20), encoded by metF [BN3911_RS11870].
- GTP + Water -> Formamidopyrimidine nucleoside triphosphate in the cytoplasm. GTP 7, 8-8, 9-Dihydrolase (EC 3.5.4.16), encoded by folE [BN3911_RS08285].
- Formamidopyrimidine nucleoside triphosphate + Water -> 2,5-Diaminopyrimidine nucleoside triphosphate + Formate + proton in the cytoplasm. Formamidopyrimidine Nucleoside Triphosphate 7, 8-8, 9-Dihydrolase (EC 3.5.4.16), encoded by folE [BN3911_RS08285].
- 2,5-Diaminopyrimidine nucleoside triphosphate -> 2,5-Diamino-6-(5-triphosphoryl-3,4-trihydroxy-2-oxopentyl)- amino-4-oxopyrimidine in the cytoplasm. GTP 7, 8-8, 9-Dihydrolase (EC 3.5.4.16), encoded by folE [BN3911_RS08285].
- ATP + Formate + 5,6,7,8-Tetrahydrofolate -> 10-Formyltetrahydrofolate + ADP + hydrogenphosphate in the cytoplasm. Formate-Tetrahydrofolate Ligase (EC 6.3.2.17), encoded by BN3911_RS10880.
- 7,8-dihydroneopterin 3-triphosphate(4-) + Water -> 2,5-Diamino-6-(5-triphosphoryl-3,4-trihydroxy-2-oxopentyl)- amino-4-oxopyrimidine in the cytoplasm. 2-Amino-4-Hydroxy-6- (Erythro-1, 2, 3-Trihydroxypropyl) Dihydropteridine Triphosphate 7, 8-8, 9-Dihydrolase (EC 3.5.4.16), encoded by folE [BN3911_RS08285] or BN3911_RS05415.

Genes: BN3911_RS16360, BN3911_RS14935, folP, folK, BN3911_RS13685, BN3911_RS06125, BN3911_RS10880, metF, folD, purN, folE, BN3911_RS05415

Subsystem: Folate metabolism